# Protein biosynthesis > organelle machinery > mitochondrial ribosome biogenesis > large ribosomal subunit proteome > component mL102

Organism: Cucumis sativus
Source: MapMan bin assignment (MapMan store resource 536)

Genes assigned to this bin (1):
- csav3_1g029410

Identifier: 17.6.1.2.38
Parent bin: Protein biosynthesis > organelle machinery > mitochondrial ribosome biogenesis > large ribosomal subunit proteome
